Nitrogen metabolism in Carnobacterium funditum DSM 5970 pf3
Subsystem of EMBL GEMs Carnobacterium funditum DSM 5970 pf3, a genome-scale metabolic model of Carnobacterium funditum DSM 5970 pf3. It holds 3 reactions and 3 genes.
The model file names no subsystems; reactions are grouped by the subsystem or pathway that their identifiers have in BiGG, VMH, KEGG or MetaCyc, so a group may be only a fragment of its pathway.

1. Carbamate kinase, EC 2.7.2.2
   ATP + CO2 + Ammonium ⇌ ADP + Carbamoyl phosphate + 2 H+  (cytosol)
   Genes: WP_034549797.1 or WP_034549810.1

2. Nitric oxide dioxygenase, EC 1.14.12.17
   Nicotinamide adenine dinucleotide - reduced + 2 Nitric oxide + 2 O2 → H+ + Nicotinamide adenine dinucleotide + 2 Nitrate  (cytosol)
   Genes: WP_034552443.1

3. Nitric oxide dioxygenase, EC 1.14.12.17
   Nicotinamide adenine dinucleotide phosphate - reduced + 2 Nitric oxide + 2 O2 → H+ + Nicotinamide adenine dinucleotide phosphate + 2 Nitrate  (cytosol)
   Genes: WP_034552443.1

Genes: WP_034549797.1, WP_034549810.1, WP_034552443.1